# Lipid metabolism > sphingolipid biosynthesis > delta-8 sphingolipid desaturase (SLD)

Organism: Miscanthus sinensis
Source: MapMan bin assignment (PLAZA 5.0)

Genes assigned to this bin (2):
- Misin04G165000
- Misin15G208600

Identifier: 5.4.10
Parent bin: Lipid metabolism > sphingolipid biosynthesis
